# Protein homeostasis > ubiquitin-proteasome system > N-degron pathways > Ac/N-degron pathway

Organism: Petunia axillaris
Source: MapMan bin assignment (PLAZA 5.0)

Protein homeostasis > ubiquitin-proteasome system > N-degron pathways > Ac/N-degron pathway > Doa10 E3 ubiquitin ligase complex (4):
Peaxi162Scf00207g01547 Peaxi162Scf00038g02337 Peaxi162Scf00017g00816 Peaxi162Scf00016g00211

Identifier: 19.2.1.1
Parent bin: Protein homeostasis > ubiquitin-proteasome system > N-degron pathways
Child terms with annotated genes: Protein homeostasis > ubiquitin-proteasome system > N-degron pathways > Ac/N-degron pathway > Doa10 E3 ubiquitin ligase complex (4)
